Peptidoglycan biosynthesis - Moraxella cuniculi
KEGG pathway mcun00550
Organism: Moraxella cuniculi (Prokaryotes > Bacteria > other Gammaproteobacteria > Moraxella)
Genes are placed on KEGG's reference pathway by orthology. The organism may not use every step.
Class: Metabolism > Glycan biosynthesis and metabolism

Peptidoglycan is a macromolecule made of long aminosugar strands cross-linked by short peptides. It forms the cell wall in bacteria surrounding the cytoplasmic membrane. The glycan strands are typically comprised of repeating N-acetylglucosamine (GlcNAc) and N-acetylmuramic acid (MurNAc) disaccharides. Each MurNAc is linked to a peptide of three to five amino acid residues. Disaccharide subunits are first assembled on the cytoplasmic side of the bacterial membrane on a polyisoprenoid anchor (lipid I and II). Polymerization of disaccharide subunits by transglycosylases and cross-linking of glycan strands by transpeptidases occur on the other side of the membrane. Bacterial cell wall biosynthesis inhibitors form a major class of antibiotics.

Reactions
* UDP-N-acetyl-alpha-D-glucosamine => UDP-N-acetyl-3-(1-carboxyvinyl)-D-glucosamine. Phosphoenolpyruvate + UDP-N-acetyl-alpha-D-glucosamine <=> UDP-N-acetyl-3-(1-carboxyvinyl)-D-glucosamine + Orthophosphate (R00660, EC 2.5.1.7). Catalysed by UDP-N-acetylglucosamine 1-carboxyvinyltransferase: murA (NCTC10297_00659).
* UDP-N-acetyl-3-(1-carboxyvinyl)-D-glucosamine => UDP-N-acetylmuramate. UDP-N-acetylmuramate + NAD+ <=> UDP-N-acetyl-3-(1-carboxyvinyl)-D-glucosamine + NADH + H+ (R03191, EC 1.3.1.98). Catalysed by UDP-N-acetylmuramate dehydrogenase: murB (NCTC10297_01756).
* UDP-N-acetylmuramate => UDP-N-acetylmuramoyl-L-alanine. ATP + UDP-N-acetylmuramate + L-Alanine <=> ADP + Orthophosphate + UDP-N-acetylmuramoyl-L-alanine (R03193, EC 6.3.2.8). Catalysed by UDP-N-acetylmuramate--alanine ligase: murC (NCTC10297_00842).
* UDP-N-acetylmuramoyl-L-alanine => UDP-N-acetylmuramoyl-L-alanyl-D-glutamate. ATP + UDP-N-acetylmuramoyl-L-alanine + D-Glutamate <=> ADP + Orthophosphate + UDP-N-acetylmuramoyl-L-alanyl-D-glutamate (R02783, EC 6.3.2.9). Catalysed by UDP-N-acetylmuramoylalanine--D-glutamate ligase: murD (NCTC10297_00106).
* UDP-N-acetylmuramoyl-L-alanyl-gamma-D-glutamyl-L-lysine + D-Alanyl-D-alanine => UDPMurNAc(oyl-L-Ala-D-gamma-Glu-L-Lys-D-Ala-D-Ala). ATP + UDP-N-acetylmuramoyl-L-alanyl-gamma-D-glutamyl-L-lysine + D-Alanyl-D-alanine <=> ADP + Orthophosphate + UDPMurNAc(oyl-L-Ala-D-gamma-Glu-L-Lys-D-Ala-D-Ala) (R04573, EC 6.3.2.10). Catalysed by UDP-N-acetylmuramoyl-tripeptide--D-alanyl-D-alanine ligase: murF (NCTC10297_00638).
* UDPMurNAc(oyl-L-Ala-D-gamma-Glu-L-Lys-D-Ala-D-Ala) + di-trans,poly-cis-Undecaprenyl phosphate => MurAc(oyl-L-Ala-D-gamma-Glu-L-Lys-D-Ala-D-Ala)-diphospho-undecaprenol. UDPMurNAc(oyl-L-Ala-D-gamma-Glu-L-Lys-D-Ala-D-Ala) + di-trans,poly-cis-Undecaprenyl phosphate <=> UMP + MurAc(oyl-L-Ala-D-gamma-Glu-L-Lys-D-Ala-D-Ala)-diphospho-undecaprenol (R05629, EC 2.7.8.13). Catalysed by phospho-N-acetylmuramoyl-pentapeptide-transferase: mraY (NCTC10297_00639).
* MurAc(oyl-L-Ala-D-gamma-Glu-L-Lys-D-Ala-D-Ala)-diphospho-undecaprenol => Undecaprenyl-diphospho-N-acetylmuramoyl-(N-acetylglucosamine)-L-alanyl-gamma-D-glutamyl-L-lysyl-D-alanyl-D-alanine. MurAc(oyl-L-Ala-D-gamma-Glu-L-Lys-D-Ala-D-Ala)-diphospho-undecaprenol + UDP-N-acetyl-alpha-D-glucosamine <=> Undecaprenyl-diphospho-N-acetylmuramoyl-(N-acetylglucosamine)-L-alanyl-gamma-D-glutamyl-L-lysyl-D-alanyl-D-alanine + UDP (R05662, EC 2.4.1.227). Catalysed by UDP-N-acetylglucosamine--N-acetylmuramyl-(pentapeptide) pyrophosphoryl-undecaprenol N-acetylglucosamine transferase: murG (NCTC10297_00841).
* UDP-N-acetylmuramoyl-L-alanyl-D-glutamate => UDP-N-acetylmuramoyl-L-alanyl-gamma-D-glutamyl-meso-2,6-diaminopimelate. ATP + UDP-N-acetylmuramoyl-L-alanyl-D-glutamate + meso-2,6-Diaminoheptanedioate <=> ADP + Orthophosphate + UDP-N-acetylmuramoyl-L-alanyl-gamma-D-glutamyl-meso-2,6-diaminopimelate (R02788, EC 6.3.2.13). Catalysed by UDP-N-acetylmuramoyl-L-alanyl-D-glutamate--2,6-diaminopimelate ligase: murE (NCTC10297_00637).
* UDP-N-acetylmuramoyl-L-alanyl-gamma-D-glutamyl-meso-2,6-diaminopimelate + D-Alanyl-D-alanine => UDP-N-acetylmuramoyl-L-alanyl-D-glutamyl-6-carboxy-L-lysyl-D-alanyl-D-alanine. ATP + UDP-N-acetylmuramoyl-L-alanyl-gamma-D-glutamyl-meso-2,6-diaminopimelate + D-Alanyl-D-alanine <=> ADP + Orthophosphate + UDP-N-acetylmuramoyl-L-alanyl-D-glutamyl-6-carboxy-L-lysyl-D-alanyl-D-alanine (R04617, EC 6.3.2.10). Catalysed by UDP-N-acetylmuramoyl-tripeptide--D-alanyl-D-alanine ligase: murF.
* UDP-N-acetylmuramoyl-L-alanyl-D-glutamyl-6-carboxy-L-lysyl-D-alanyl-D-alanine + di-trans,poly-cis-Undecaprenyl phosphate => Undecaprenyl-diphospho-N-acetylmuramoyl-L-alanyl-D-glutamyl-meso-2,6-diaminopimeloyl-D-alanyl-D-alanine. UDP-N-acetylmuramoyl-L-alanyl-D-glutamyl-6-carboxy-L-lysyl-D-alanyl-D-alanine + di-trans,poly-cis-Undecaprenyl phosphate <=> UMP + Undecaprenyl-diphospho-N-acetylmuramoyl-L-alanyl-D-glutamyl-meso-2,6-diaminopimeloyl-D-alanyl-D-alanine (R05630, EC 2.7.8.13). Catalysed by phospho-N-acetylmuramoyl-pentapeptide-transferase: mraY.
* Undecaprenyl-diphospho-N-acetylmuramoyl-L-alanyl-D-glutamyl-meso-2,6-diaminopimeloyl-D-alanyl-D-alanine => Undecaprenyl-diphospho-N-acetylmuramoyl-(N-acetylglucosamine)-L-alanyl-D-glutamyl-meso-2,6-diaminopimeloyl-D-alanyl-D-alanine. Undecaprenyl-diphospho-N-acetylmuramoyl-L-alanyl-D-glutamyl-meso-2,6-diaminopimeloyl-D-alanyl-D-alanine + UDP-N-acetyl-alpha-D-glucosamine <=> Undecaprenyl-diphospho-N-acetylmuramoyl-(N-acetylglucosamine)-L-alanyl-D-glutamyl-meso-2,6-diaminopimeloyl-D-alanyl-D-alanine + UDP (R05032, EC 2.4.1.227). Catalysed by UDP-N-acetylglucosamine--N-acetylmuramyl-(pentapeptide) pyrophosphoryl-undecaprenol N-acetylglucosamine transferase: murG.
* UDP-N-acetyl-3-(1-carboxyvinyl)-D-glucosamine => UDP-N-acetylmuramate. UDP-N-acetylmuramate + NADP+ <=> UDP-N-acetyl-3-(1-carboxyvinyl)-D-glucosamine + NADPH + H+ (R03192, EC 1.3.1.98). Catalysed by UDP-N-acetylmuramate dehydrogenase: murB.
* D-Alanine <=> D-Alanyl-D-alanine. ATP + 2 D-Alanine <=> ADP + Orthophosphate + D-Alanyl-D-alanine (R01150, EC 6.3.2.4). Catalysed by D-alanine-D-alanine ligase: ddlB (NCTC10297_00843).
* trans,trans-Farnesyl diphosphate => di-trans,poly-cis-Undecaprenyl diphosphate. trans,trans-Farnesyl diphosphate + 8 Isopentenyl diphosphate <=> di-trans,poly-cis-Undecaprenyl diphosphate + 8 Diphosphate (R06447, EC 2.5.1.31). Catalysed by undecaprenyl diphosphate synthase: uppS (NCTC10297_01089).
* di-trans,poly-cis-Undecaprenyl diphosphate => di-trans,poly-cis-Undecaprenyl phosphate. di-trans,poly-cis-Undecaprenyl diphosphate + H2O <=> di-trans,poly-cis-Undecaprenyl phosphate + Orthophosphate (R05627, EC 3.6.1.27). Catalysed by undecaprenyl-diphosphatase: uppP (NCTC10297_01034).

Other genes on the map
* pbpD (NCTC10297_01595): Penicillin-binding protein 4 precursor [K03814; EC 2.4.99.28]
* mrcA (NCTC10297_00948): Penicillin-binding protein 1A [K05366; EC 2.4.99.28, 3.4.16.4]
* mrcB (NCTC10297_01158): Murein polymerase [K05365; EC 2.4.99.28, 3.4.16.4]
* ftsI (NCTC10297_00636): Peptidoglycan synthase FtsI precursor [K03587; EC 3.4.16.4]
* dacB (NCTC10297_00643): D-alanyl-D-alanine carboxypeptidase dacB precursor [K07258; EC 3.4.16.4]
* NCTC10297_00254: D-alanyl-D-alanine carboxypeptidase [K07260; EC 3.4.17.14]
